Protein translocation > nucleus > nuclear pore complex (NPC) > central subcomplex > nucleoporin (NUP35)
Glycine max, MapMan bin assignment (MapMan store resource 533)

Identifier: 23.5.1.6.5
Parent bin: Protein translocation > nucleus > nuclear pore complex (NPC) > central subcomplex

Genes assigned to this bin (2):
- LOC100803145 (nuclear pore complex protein NUP35)
- LOC100783752 (uncharacterized LOC100783752)
